Organism: Rattus norvegicus (translated from human by orthology)

Regulation collected from pathway and interaction resources:
1. Binding partners, no direction known: Smad3 [HPRD, SPIKE; PMID 15527767]

Target: Zdhhc4
Identifier: A0A8I5ZYR6